Fatty acid reduction for biolumincescence in Vibrio harveyi

Class: Lipid metabolism. Proteins placed by automatic annotation (unreviewed entries).

Member: long-chain-fatty-acyl-CoA reductase (EC 1.2.1.50). Genes: luxC (B0F6S0)
  a long-chain fatty aldehyde + NADP(+) + CoA = a long-chain fatty acyl-CoA + NADPH + H(+) [RHEA:15437]
Other members. Genes: luxD (B0F6R9)
